# Vancomycin resistance - Rhodopseudomonas palustris BisB18
KEGG pathway rpc01502
Organism: Rhodopseudomonas palustris BisB18 (Prokaryotes > Bacteria > Alphaproteobacteria > Rhodopseudomonas)
Derived from the reference map by orthology, which does not show that the pathway is active here.
Class: Human Diseases > Drug resistance: antimicrobial

Vancomycin (VCM) is a glycopeptide antibiotic agent that inhibits the synthesis of peptidolgycan in the production of bacterial cell walls. It is active in most Gram-positive bacteria and acts by binding to the D-Ala-D-Ala C-terminus of pentapeptide, thus blocking the addition of subunits to the peptidoglycan backbone. The resistance to VCM was first described among enterococci in the late 1980s in Europe. Subsequently, vancomycin-resistant enteococci (VRE) have been observed in many countries. The genes encoding resistance are carried on plasmids that can tranfer themselves from cell to cell and on tranponsons that can jump from plamids to the chromosome. Up to now, at least six resistance operon types are characterized, namely VanA, VanB, VanC, VanD, VanE and VanG. The VanA and VanB operons are detected on plasmids or in the chromosome, whereas the rest are found in the chromosome. In addition, Streptomyces, which is non-pathogenic, non-glycopeptide-producing actinomycete, also shows high-level resistance to VCM. In Streptomyces, novel genes (vanK and vanJ) are characterized with no counterparts found in the resistance clusters of pathogenic bacteria. The expression of vancomycin resistance pathway is induced by the VanS-VanR two component system, and D-Ala-D-Lac or D-Ala-D-Ser dipsipeptides are formed in place of D-Ala-D-Ala dipeptide. Thus, VCM cannot bind to pentadepsipeptide[D-Lac] or pentadepsipeptide[D-Ser]. The D-Ala-D-Lac variation shows high levels of resistance to VCM, especially in VanA type, wheras the D-Ala-D-Ser variation shows low levels of resistance. The modified pepidoglycan can interact with cross-linking enzymes (PBPs), thus cell wall is successfully formed.

## Genes
- RPC_2248: vanX D-Ala-D-Ala dipeptidase. Metallo peptidase. MEROPS family M15D [K08641; EC 3.4.13.22]
- RPC_3301: D-alanine--D-alanine ligase [K01921; EC 6.3.2.4]
- RPC_2289: alanine racemase [K01775; EC 5.1.1.1]
- RPC_2190: UDP-N-acetylmuramoyl-tripeptide--D-alanyl-D-alanine ligase [K01929; EC 6.3.2.10]
- RPC_2191: Phospho-N-acetylmuramoyl-pentapeptide-transferase [K01000; EC 2.7.8.13]
- RPC_3306: UDP-N-acetylglucosamine--N-acetylmuramyl-(pentapeptide) pyrophosphoryl-undecaprenol N-acetylglucosamine transferase [K02563; EC 2.4.1.227]
